Pathway: ABC transporters - Anaerolinea thermophila
KEGG pathway atm02010
Organism: Anaerolinea thermophila (Prokaryotes > Bacteria > Chloroflexota > Anaerolinea)
Genes are placed on KEGG's reference pathway by orthology. The organism may not use every step.
Class: Environmental Information Processing > Membrane transport

## Interactions and regulation (reference wiring, genes placed by orthology)
Key: -> activation, -| inhibition, => induced expression, =| repressed expression, --- binding, -+- dissociation, ..> indirect effect, -/- lost interaction, ... state change.
Orthophosphate is linked to the complex of pstB + pstA + pstC + ANT_27720 [pstS]/ANT_02630 [pstS] (relation type not given)
Tungstate is linked to the complex of ANT_30990 [tupC] + ANT_31000 [tupB] + ANT_30980 [tupA] (relation type not given)
Orthophosphoric monoester is linked to ANT_10910 [phnD] (relation type not given)
Lipopolysaccharide is linked to the complex of ANT_29280 [wzt] group (ANT_29280 [wzt], ANT_06310 [wzt], ANT_20200 [wzt], ANT_26210 [wzt]) + ANT_06300 [wzm] group (ANT_06300 [wzm], ANT_29270 [wzm], ANT_26220 [wzm], ANT_20190 [wzm]) (relation type not given)
Sodium cation is linked to the complex of natA + natB (relation type not given)
Spermidine/Putrescine is linked to ANT_25640 [potD] (relation type not given)
Thiamine is linked to the complex of ANT_23590 [thiQ] + ANT_06710 [thiP] + ANT_06700 [thiB] (relation type not given)
Fe3+ is linked to the complex of ANT_29690 [afuC] + ANT_29700 [afuB] + ANT_29710 [afuA] (relation type not given)
Molybdate is linked to the complex of ANT_21080 [modB] + ANT_26680 [modA]/ANT_09590 [modA] (relation type not given)
Heme is linked to the complex of ccmA/ANT_31410 [ccmA] + ccmB + ccmC (relation type not given)
Maltose/Maltodextrin is linked to ANT_20720 [msmX] (relation type not given)
Galactose oligosaccharide/Cyclomaltodextrin/Maltodextrin is linked to ANT_20720 [msmX] (relation type not given)
L-Valine/L-Leucine/L-Isoleucine is linked to the complex of ANT_12860 [livF] + ANT_12870 [livG] + ANT_12880 [livM] + ANT_12890 [livH] + ANT_12900 [livK] (relation type not given)
Melibiose/Raffinose/Isomaltotriose is linked to the complex of ANT_20720 [msmX] + ANT_28580 [msmG]/ANT_08990 [msmG] + ANT_08980 [msmF]/ANT_28590 [msmF] + ANT_28600 [msmE]/ANT_08970 [msmE] (relation type not given)
Mannitol/D-Sorbitol is linked to ANT_20720 [msmX] (relation type not given)
Sucrose/Maltose/alpha,alpha-Trehalose is linked to ANT_20720 [msmX] (relation type not given)
Aldotetraouronic acid is linked to the complex of ANT_25790 [lplC] + ANT_25780 [lplB] + ANT_25770 [lplA] (relation type not given)
Cellobiose is linked to ANT_20720 [msmX] (relation type not given)
alpha-1,5-L-Arabinobiose/alpha-1,5-L-Arabinotriose/alpha-1,5-L-Arabinotetraose is linked to ANT_20720 [msmX] (relation type not given)
Chitobiose is linked to ANT_20720 [msmX] (relation type not given)
D-Glucose/D-Mannose is linked to the complex of ANT_20720 [msmX] + ANT_01800 [gtsC] + ANT_01790 [gtsB] + ANT_01780 [gtsA] (relation type not given)
Adenosine/Inosine/Uridine is linked to the complex of ANT_07390 [bmpA] group (ANT_07390 [bmpA], ANT_04720 [bmpA], ANT_28040 [bmpA], ANT_02470 [bmpA], ANT_02970 [bmpA]) + ANT_27910 [nupC] group (ANT_27910 [nupC], ANT_03000 [nupC], ANT_04690 [nupC], ANT_07420 [nupC], ANT_02440 [nupC]) + ANT_04710 [nupA] group (ANT_04710 [nupA], ANT_27890 [nupA], ANT_02980 [nupA], ANT_02460 [nupA], ANT_07400 [nupA]) + ANT_27900 [nupB] group (ANT_27900 [nupB], ANT_04700 [nupB], ANT_02990 [nupB], ANT_02450 [nupB], ANT_07410 [nupB]) (relation type not given)
D-Xylose is linked to the complex of ANT_17120 [xylG] + ANT_17110 [xylH] + xylF (relation type not given)
AI-2/D-Ribose/D-Xylose is linked to the complex of rbsA/ANT_07100 [rbsA] + rbsC/ANT_17160 [rbsC]/ANT_07110 [rbsC] + rbsB/ANT_17150 [rbsB]/ANT_07090 [rbsB] (relation type not given)
Cobalt ion is linked to the complex of cbiQ + cbiM + cbiO (relation type not given)
Nickel is linked to the complex of cbiQ + cbiM + cbiO (relation type not given)
Biotin is linked to ANT_10790 [ecfT]/ANT_00830 [ecfT]/ANT_15640 [ecfT] (relation type not given)

## Genes
ANT_30980: tungstate ABC transporter substrate binding protein precursor [K05772]
ANT_31000: tungstate ABC transporter permease protein [K05773]
ANT_30990: tungstate ABC transporter ATP-binding protein [K06857; EC 7.3.2.6]
ANT_26680: putative molybdenum ABC transporter substrate binding protein precursor [K02020]
ANT_09590: molybdenum ABC transporter substrate binding protein precursor [K02020]
ANT_21080: hypothetical membrane protein [K02018]
ANT_29710: ABC transporter substrate binding protein [K02012]
ANT_29700: ABC transporter permease protein [K02011]
ANT_29690: ABC transporter ATP-binding protein [K02010; EC 7.2.2.7]
ANT_06700: putative ABC transporter substrate binding protein [K02064]
ANT_06710: putative ABC transporter permease protein [K02063]
ANT_23590: putative ABC transporter ATP-binding protein [K02062; EC 7.6.2.15]
ANT_25640: hypothetical protein [K11069]
ANT_20720: putative ABC transporter ATP-binding protein [K10112; EC 7.5.2.-]
ANT_28600: putative ABC transporter substrate binding protein [K10117]
ANT_08970: putative ABC transporter substrate binding protein [K10117]
ANT_08980: putative ABC transporter permease protein [K10118]
ANT_28590: putative ABC transporter permease protein [K10118]
ANT_28580: putative ABC transporter permease protein [K10119]
ANT_08990: putative ABC transporter permease protein [K10119]
ANT_25770: putative ABC transporter substrate binding protein [K17318]
ANT_25780: putative ABC transporter permease protein [K17319]
ANT_25790: putative ABC transporter permease protein [K17320]
ANT_07390: putative basic membrane lipoprotein [K07335]
ANT_04720: putative basic membrane lipoprotein [K07335]
ANT_28040: basic membrane lipoprotein [K07335]
ANT_02470: putative basic membrane lipoprotein [K07335]
ANT_02970: putative basic membrane lipoprotein [K07335]
ANT_27900: putative ABC transporter permease protein [K23535]
ANT_04700: putative ABC transporter permease protein [K23535]
ANT_02990: putative ABC transporter permease protein [K23535]
ANT_02450: putative ABC transporter permease protein [K23535]
ANT_07410: putative ABC transporter permease protein [K23535]
ANT_27910: putative ABC transporter permease protein [K23536]
ANT_03000: putative ABC transporter permease protein [K23536]
ANT_04690: putative ABC transporter permease protein [K23536]
ANT_07420: putative ABC transporter permease protein [K23536]
ANT_02440: putative ABC transporter permease protein [K23536]
ANT_04710: putative ABC transporter ATP-binding protein [K23537]
ANT_27890: putative ABC transporter ATP-binding protein [K23537]
ANT_02980: putative ABC transporter ATP-binding protein [K23537]
ANT_02460: putative ABC transporter ATP-binding protein [K23537]
ANT_07400: putative ABC transporter ATP-binding protein [K23537]
ANT_01780: putative ABC transporter substrate binding protein [K17315]
ANT_01790: putative ABC transporter permease protein [K17316]
ANT_01800: putative ABC transporter permease protein [K17317]
ANT_17150: ABC transporter substrate binding protein precursor [K10439]
rbsB (ANT_05450): ribose ABC transporter substrate binding protein precursor [K10439]
ANT_07090: hypothetical protein [K10439]
rbsC (ANT_05440): ribose ABC transporter permease protein [K10440]
rbsC (ANT_05470): ribose ABC transporter permease protein [K10440]
ANT_17160: ABC transporter permease protein [K10440]
ANT_07110: putative ABC transporter permease protein [K10440]
ANT_07100: putative ABC transporter ATP-binding protein [K10441; EC 7.5.2.7]
rbsA (ANT_05460): ribose ABC transporter ATP-binding protein [K10441; EC 7.5.2.7]
rbsD (ANT_05430): putative high affinity ribose transport protein RbsD [K06726; EC 5.4.99.62]
xylF (ANT_17130): D-xylose ABC transporter substrate binding protein precursor [K10543]
ANT_17110: D-xylose ABC transporter permease protein [K10544]
ANT_17120: D-xylose ABC transporter ATP-binding protein [K10545; EC 7.5.2.10]
ANT_27720: putative phosphate ABC transporter substrate binding protein precursor [K02040]
ANT_02630: putative phosphate ABC transporter substrate binding protein precursor [K02040]
pstC (ANT_27730): phosphate ABC transporter permease protein [K02037]
pstC (ANT_02640): putative phosphate ABC transporter permease protein [K02037]
pstA (ANT_27740): phosphate ABC transporter permease protein [K02038]
pstA (ANT_02650): putative phosphate ABC transporter permease protein [K02038]
pstB (ANT_27750): phosphate ABC transporter ATP-binding protein [K02036; EC 7.3.2.1]
pstB (ANT_02660): putative phosphate ABC transporter ATP-binding protein [K02036; EC 7.3.2.1]
ANT_10910: hypothetical protein [K02044]
ANT_12900: branched-chain amino acid ABC transporter substrate binding protein precursor [K01999]
ANT_12890: branched-chain amino acid ABC transporter permease protein [K01997]
ANT_12880: branched-chain amino acid ABC transporter permease protein [K01998]
ANT_12870: branched-chain amino acid ABC transporter ATP-binding protein [K01995]
ANT_12860: branched-chain amino acid ABC transporter ATP-binding protein [K01996]
cbiM (ANT_12690): protein CbiM [K02007]
cbiQ (ANT_12700): cobalt ABC transporter permease protein [K02008]
cbiO (ANT_12710): cobalt ABC transporter ATP-binding protein [K02006]
ANT_10790: putative cobalt ABC transporter permease protein [K16785]
ANT_00830: putative cobalt ABC transporter permease protein [K16785]
ANT_15640: putative cobalt transport protein [K16785]
ANT_06300: putative polysaccharide ABC transporter permease protein [K09690]
ANT_29270: putative polysaccharide ABC transporter permease protein [K09690]
ANT_26220: putative polysaccharide ABC transporter permease protein [K09690]
ANT_20190: putative polysaccharide ABC transporter permease protein [K09690]
ANT_29280: putative polysaccharide ABC transporter ATP-binding protein [K09691; EC 7.5.2.14]
ANT_06310: putative polysaccharide ABC transporter ATP-binding protein [K09691; EC 7.5.2.14]
ANT_20200: putative polysaccharide ABC transporter ATP-binding protein [K09691; EC 7.5.2.14]
ANT_26210: putative polysaccharide ABC transporter ATP-binding protein [K09691; EC 7.5.2.14]
natB (ANT_25710): putative protein NatB [K09696]
natA (ANT_25720): putative sodium ABC transporter ATP-binding protein [K09697; EC 7.2.2.4]
ccmC (ANT_19390): heme exporter protein CcmC [K02195]
ccmB (ANT_19400): heme exporter protein CcmB [K02194]
ANT_31410: putative ABC transporter ATP-binding protein [K02193; EC 7.6.2.5]
ccmA (ANT_19410): heme exporter protein CcmA [K02193; EC 7.6.2.5]
ANT_01500: putative ABC transporter [K18887]
ANT_02600: putative ABC transporter [K18887]
ANT_29670: putative ABC transporter [K18887]
ANT_02610: putative ABC transporter [K18888]
ANT_01510: putative ABC transporter [K18888]
ANT_29680: putative ABC transporter [K18888]
cydC (ANT_10730): transport ATP-binding protein CydC [K16012]
cydD (ANT_10720): transport ATP-binding protein CydD [K16013]
